A KEGG organism pathway
Organism: Spiroplasma ixodetis (Prokaryotes > Bacteria > Mycoplasmatota > Spiroplasma)
Derived from the reference map by orthology, which does not show that the pathway is active here.
Only part of this genome's gene assignments is listed here.

## Reactions
L-Threonine => 2-Oxobutanoate. L-Threonine <=> 2-Oxobutanoate + Ammonia (R00996, EC 4.3.1.19). Catalysed by threonine dehydratase: ilvA (SHM_14590).

The pathway described above: Valine, leucine and isoleucine biosynthesis - Spiroplasma ixodetis
KEGG pathway sixo00290
Class: Metabolism > Amino acid metabolism
